Pyridoxal 5'-phosphate biosynthesis in Streptomyces shenzhenensis

Class: Cofactor biosynthesis. Proteins placed by automatic annotation (unreviewed entries).

Member: pyridoxal 5'-phosphate synthase (glutamine hydrolyzing) (EC 4.3.3.6). Genes: pdxS (CTZ28_07035, A0A3M0IB78)
  aldehydo-D-ribose 5-phosphate + D-glyceraldehyde 3-phosphate + L-glutamine = pyridoxal 5'-phosphate + L-glutamate + phosphate + 3 H2O + H(+) [RHEA:31507]
Member: pyridoxal 5'-phosphate synthase (glutamine hydrolyzing) (EC 4.3.3.6); glutaminase (EC 3.5.1.2). Genes: pdxT (CTZ28_07040, A0A3M0IE53)
  aldehydo-D-ribose 5-phosphate + D-glyceraldehyde 3-phosphate + L-glutamine = pyridoxal 5'-phosphate + L-glutamate + phosphate + 3 H2O + H(+) [RHEA:31507]
  L-glutamine + H2O = L-glutamate + NH4(+) [RHEA:15889]
